Glutathione metabolism in Rathayibacter caricis DSM 15933

Class: Sulfur metabolism. Proteins placed by automatic annotation (unreviewed entries).

Member: glutathione gamma-glutamate hydrolase (EC 3.4.19.13); gamma-glutamyltransferase (EC 2.3.2.2). Genes: ggt (C1I63_00455, A0A2T4UPM2)
  glutathione + H2O = L-cysteinylglycine + L-glutamate [RHEA:28807]
  an S-substituted glutathione + H2O = an S-substituted L-cysteinylglycine + L-glutamate [RHEA:59468]
  an N-terminal (5-L-glutamyl)-[peptide] + an alpha-amino acid = 5-L-glutamyl amino acid + an N-terminal L-alpha-aminoacyl-[peptide] [RHEA:23904]
